A KEGG organism pathway
Organism: Bifidobacterium lemurum (Prokaryotes > Bacteria > Actinomycetota > Bifidobacterium)
Derived from the reference map by orthology, which does not show that the pathway is active here.

Interactions and regulation (reference wiring, genes placed by orthology)
  Key: -> activation, -| inhibition, => induced expression, =| repressed expression, --- binding, -+- dissociation, ..> indirect effect, -/- lost interaction, ... state change.
  BL8807_02415 [penP]/BL8807_02420 [penP] -| beta-Lactam antibiotics
  beta-Lactam antibiotics -| BL8807_00285 [ftsI]
  beta-Lactam antibiotics -> BL8807_11765 [oppA] group (BL8807_11765 [oppA], BL8807_11760 [oppB], BL8807_11755 [oppC], BL8807_11750 [oppF]) (indirect effect)
  BL8807_11765 [oppA] group -> BL8807_08125 [nagZ] (indirect effect)

Genes
  BL8807_08125: glycoside hydrolase family 3 protein [K01207; EC 3.2.1.52]
  BL8807_11765: ABC transporter substrate-binding protein [K15580]
  BL8807_11760: ABC transporter permease [K15581]
  BL8807_11755: ABC transporter permease [K15582]
  BL8807_11750: ABC transporter ATP-binding protein [K10823]
  BL8807_02415: serine hydrolase [K17836; EC 3.5.2.6]
  BL8807_02420: serine hydrolase [K17836; EC 3.5.2.6]
  BL8807_00285: penicillin-binding protein 2 [K03587; EC 3.4.16.4]

Name of this pathway: beta-Lactam resistance - Bifidobacterium lemurum
KEGG pathway blem01501
Class: Human Diseases > Drug resistance: antimicrobial
